Type IVB secretion/DNA transfer system in Halobiforma lacisalsi AJ5

Genome GCF_000226975.2 (Euryarchaeota); 1 of 7 orthologous groups present.

- DotG, Type IVB secretion/DNA transfer system protein DotG/IcmE, contains pentapeptide repeats (COG1357): CHINAEXTREME_RS03120 (WP_007141009.1, 750 aa)
Not found in this genome: DotC (COG6034), DotD (COG6035), DotE (COG6036), DotF (COG6037), DotH (COG6038), DotN (COG6039)
